Pathway: RNA polymerase - Gloeothece citriformis
KEGG pathway cyc03020
Organism: Gloeothece citriformis (Prokaryotes > Bacteria > Cyanobacteriota > Gloeothece)
Derived from the reference map by orthology, which does not show that the pathway is active here.
Class: Genetic Information Processing > Transcription

Genes
- PCC7424_0741: DNA-directed RNA polymerase, beta subunit [K03043; EC 2.7.7.6]
- PCC7424_0742: DNA-directed RNA polymerase, beta'' subunit [K03046; EC 2.7.7.6]
- PCC7424_2547: DNA-directed RNA polymerase, gamma subunit [K03046; EC 2.7.7.6]
- PCC7424_3727: DNA-directed RNA polymerase, alpha subunit [K03040; EC 2.7.7.6]
- PCC7424_3383: DNA-directed RNA polymerase omega chain (RNAP omega subunit) [K03060; EC 2.7.7.6]
